Ribosome - Shimwellia blattae
KEGG pathway ebt03010
Organism: Shimwellia blattae (Prokaryotes > Bacteria > Enterobacteria > Shimwellia)
Genes are placed on KEGG's reference pathway by orthology. The organism may not use every step.
Class: Genetic Information Processing > Translation

[Genes]
  rpsA (EBL_c25080): 30S ribosomal protein [K02945]
  rpsB (EBL_c31960): 30S ribosomal protein S2 [K02967]
  rpsC (EBL_c02870): 30S ribosomal protein S3 [K02982]
  rpsD (EBL_c03050): 30S ribosomal subunit protein S4 [K02986]
  rpsE (EBL_c02980): 30S ribosomal subunit protein S5 [K02988]
  EBL_c35610: 30S ribosomal protein S6 [K02990]
  rpsG (EBL_c02760): 30S ribosomal protein S7 [K02992]
  rpsH (EBL_c02950): 30S ribosomal subunit protein S8 [K02994]
  rpsI (EBL_c03610): 30S ribosomal subunit protein S9 [K02996]
  rpsJ (EBL_c02800): 30S ribosomal subunit protein S10 [K02946]
  EBL_c03040: SSU ribosomal protein S11P [K02948]
  rpsL (EBL_c02750): 30S ribosomal subunit protein S12 [K02950]
  rpsM (EBL_c03030): 30S ribosomal subunit protein S13 [K02952]
  rpsN (EBL_c02940): 30S ribosomal subunit protein S14 [K02954]
  rpsO (EBL_c04200): 30S ribosomal protein S15 [K02956]
  rpsP (EBL_c09530): 30S ribosomal subunit protein S16 [K02959]
  rpsQ (EBL_c02900): 30S ribosomal subunit protein S17 [K02961]
  EBL_c35590: 30S ribosomal protein S18 [K02963]
  rpsS (EBL_c02850): 30S ribosomal subunit protein S19 [K02965]
  rpsT (EBL_c33340): 30S ribosomal protein S20 [K02968]
  rpsU (EBL_c05340): 30S ribosomal protein S21 [K02970]
  rplA (EBL_c37250): 50S ribosomal protein L1 [K02863]
  rplB (EBL_c02840): 50S ribosomal subunit protein L2 [K02886]
  rplC (EBL_c02810): 50S ribosomal subunit protein L3 [K02906]
  rplD (EBL_c02820): 50S ribosomal subunit protein L4 [K02926]
  rplE (EBL_c02930): 50S ribosomal subunit protein L5 [K02931]
  rplF (EBL_c02960): 50S ribosomal subunit protein L6 [K02933]
  rplL (EBL_c37230): 50S ribosomal protein L7/L12 [K02935]
  EBL_c35580: 50S ribosomal protein L9 [K02939]
  rplJ (EBL_c37240): 50S ribosomal protein L10 [K02864]
  rplK (EBL_c37260): 50S ribosomal protein L11 [K02867]
  rplM (EBL_c03600): 50S ribosomal subunit protein L13 [K02871]
  rplN (EBL_c02910): 50S ribosomal subunit protein L14 [K02874]
  rplO (EBL_c03000): 50S ribosomal subunit protein L15 [K02876]
  rplP (EBL_c02880): 50S ribosomal protein L16 [K02878]
  rplQ (EBL_c03070): 50S ribosomal subunit protein L17 [K02879]
  rplR (EBL_c02970): 50S ribosomal subunit protein L18 [K02881]
  rplS (EBL_c09560): 50S ribosomal subunit protein L19 [K02884]
  rplT (EBL_c15880): 50S ribosomal subunit protein L20 [K02887]
  rplU (EBL_c03910): 50S ribosomal subunit protein L21 [K02888]
  rplV (EBL_c02860): 50S ribosomal subunit protein L22 [K02890]
  rplW (EBL_c02830): 50S ribosomal subunit protein L23 [K02892]
  rplX (EBL_c02920): 50S ribosomal subunit protein L24 [K02895]
  rplY (EBL_c13300): 50S ribosomal protein L25 RplY [K02897]
  rpmA (EBL_c03920): 50S ribosomal subunit protein L27 [K02899]
  rpmB (EBL_c39100): 50S ribosomal subunit protein L28 [K02902]
  rpmC (EBL_c02890): 50S ribosomal subunit protein L29 [K02904]
  rpmD (EBL_c02990): 50S ribosomal subunit protein L30 [K02907]
  rpmE (EBL_c38570): 50S ribosomal protein L31 [K02909]
  ykgM (EBL_c13210): 50S ribosomal protein L31 type B [K02909]
  rpmF (EBL_c24110): 50S ribosomal subunit protein L32 [K02911]
  rpmG (EBL_c39090): 50S ribosomal subunit protein L33 [K02913]
  rpmH (EBL_c40170): 50S ribosomal subunit protein L34 [K02914]
  rpmI (EBL_c15870): 50S ribosomal subunit protein L35 [K02916]
  EBL_c13220: LSU ribosomal protein L36P [K02919]
  EBL_c03020: 50S ribosomal protein L36 [K02919]
  EBL_c34390: 16S ribosomal RNA [K01977]
  EBL_c39520: 16S ribosomal RNA [K01977]
  EBL_c03230: 16S ribosomal RNA [K01977]
  EBL_c09710: 16S ribosomal RNA [K01977]
  EBL_c37410: 16S ribosomal RNA [K01977]
  EBL_c31610: 16S ribosomal RNA [K01977]
  EBL_c38250: 16S ribosomal RNA [K01977]
  EBL_c37030: 16S ribosomal RNA [K01977]
  EBL_c34370: 23S ribosomal RNA [K01980]
  EBL_c03260: 23S ribosomal RNA [K01980]
  EBL_c09740: 23S ribosomal RNA [K01980]
  EBL_c38220: 23S ribosomal RNA [K01980]
  EBL_c39500: 23S ribosomal RNA [K01980]
  EBL_c31590: 23S ribosomal RNA [K01980]
  EBL_c37390: 23S ribosomal RNA [K01980]
  EBL_c37010: 23S ribosomal RNA [K01980]
  EBL_c34360: 5S ribosomal RNA [K01985]
  EBL_c09750: 5S ribosomal RNA [K01985]
  EBL_c37000: 5S ribosomal RNA [K01985]
  EBL_c37380: 5S ribosomal RNA [K01985]
  EBL_c03270: 5S ribosomal RNA [K01985]
  EBL_c31580: 5S ribosomal RNA [K01985]
  EBL_c38210: 5S ribosomal RNA [K01985]
  EBL_c39490: 5S ribosomal RNA [K01985]
  EBL_c03290: 5S ribosomal RNA [K01985]
